Proline degradation in Aerosticca soli Dysh456

Genome GCF_003967035.1 (Gammaproteobacteria); 2 of 2 orthologous groups present.

- AdhE, Succinate-semialdehyde dehydrogenase (COG1012; EC 1.2.1.16): ALSL_RS01430 (WP_126535966.1, 506 aa), ALSL_RS04340 (WP_126536788.1, 486 aa), ALSL_RS04390 (WP_126536804.1, 487 aa), ALSL_RS06215 (WP_126537458.1, 477 aa), ALSL_RS06225 (WP_126537462.1, 511 aa), ALSL_RS12185 (WP_126539540.1, 479 aa)
  (1) succinate semialdehyde + NADP(+) + H2O = succinate + NADPH + 2 H(+). (2) succinate semialdehyde + NAD(+) + H2O = succinate + NADH + 2 H(+)
- PutA, Proline dehydrogenase (COG0506; EC 1.5.5.2): ALSL_RS01835 (WP_126536107.1, 1052 aa)
  L-proline + a quinone = (S)-1-pyrroline-5-carboxylate + a quinol + H(+)
